Disease: familial melanoma
Species: Mus musculus
Database: Rat Genome Database disease ontology annotations
Identifier: DOID:6846
Synonyms: CMM; DNS; hereditary cutaneous melanoma; hereditary dysplastic nevus syndrome; MLM
Parent terms: is a melanoma; is a skin melanoma
Evidence codes: ISO sequence orthology

Genes annotated directly (13):
- Braf (B-Raf proto-oncogene, serine/threonine kinase): ISO from OMIM; ISO from ClinVar PMID:16439621; ISO from ClinVar PMID:16953233; 1 more
- Cdk4 (cyclin dependent kinase 4): ISO from OMIM; ISO from ClinVar PMID:10398427; ISO from ClinVar PMID:11756559
- Cdkn2a (cyclin dependent kinase inhibitor 2A): ISO from OMIM; ISO from ClinVar PMID:10070944; ISO from ClinVar PMID:26976419; 14 more
- Marchf9 (membrane associated ring-CH-type finger 9): ISO from ClinVar PMID:28492532
- Mc1r (melanocortin 1 receptor): ISO from OMIM; ISO from ClinVar PMID:10403794; ISO from ClinVar PMID:10631149
- Mitf (melanogenesis associated transcription factor): ISO from OMIM; ISO from ClinVar PMID:10578055; ISO from ClinVar PMID:10587587; 2 more
- Pot1a (protection of telomeres 1A): ISO from OMIM; ISO from ClinVar PMID:16199547; ISO from ClinVar PMID:17576681; 1 more
- Stk11 (serine/threonine kinase 11): ISO from OMIM; ISO from ClinVar PMID:10201537; ISO from ClinVar PMID:10780518; 1 more
- Tert (telomerase reverse transcriptase): ISO from OMIM; ISO from ClinVar PMID:15814878; ISO from ClinVar PMID:20871597
- Trp53 (transformation related protein 53): ISO from ClinVar PMID:12826609
- Tspan31 (tetraspanin 31): ISO from ClinVar PMID:17576681
- Tyr (tyrosinase): ISO from ClinVar PMID:10766867; ISO from ClinVar PMID:1429711
- Xrcc3 (X-ray repair complementing 3): ISO from OMIM
